# Inositol phosphate metabolism - Streptomyces koelreuteriae
KEGG pathway skg00562
Organism: Streptomyces koelreuteriae (Prokaryotes > Bacteria > Actinomycetota > Streptomyces)
Genes are placed on KEGG's reference pathway by orthology. The organism may not use every step.
Class: Metabolism > Carbohydrate metabolism

Reactions
* 1D-myo-Inositol 3-phosphate => myo-Inositol. 1D-myo-Inositol 3-phosphate + H2O <=> myo-Inositol + Orthophosphate (R01187, EC 3.1.3.25). Catalysed by myo-inositol-1(or 4)-monophosphatase: KJK29_08440, KJK29_36835.
* 1-Phosphatidyl-D-myo-inositol => Inositol 1-phosphate. 1-Phosphatidyl-D-myo-inositol + H2O <=> Inositol 1-phosphate + 1,2-Diacyl-sn-glycerol (R03332, EC 3.1.4.3). Catalysed by phospholipase C: KJK29_04560.
* Inositol 1-phosphate => myo-Inositol. Inositol 1-phosphate + H2O <=> myo-Inositol + Orthophosphate (R01185, EC 3.1.3.25). Catalysed by myo-inositol-1(or 4)-monophosphatase: KJK29_08440, KJK29_36835.
* myo-Inositol <=> 2,4,6/3,5-Pentahydroxycyclohexanone. myo-Inositol + NAD+ <=> 2,4,6/3,5-Pentahydroxycyclohexanone + NADH + H+ (R01183, EC 1.1.1.18). Catalysed by myo-inositol 2-dehydrogenase / D-chiro-inositol 1-dehydrogenase: KJK29_03855, KJK29_03870, KJK29_05925.
* 2,4,6/3,5-Pentahydroxycyclohexanone <=> 3D-3,5/4-Trihydroxycyclohexane-1,2-dione. 2,4,6/3,5-Pentahydroxycyclohexanone <=> 3D-3,5/4-Trihydroxycyclohexane-1,2-dione + H2O (R02782, EC 4.2.1.44). Catalysed by inosose dehydratase: KJK29_03875.
* 3D-3,5/4-Trihydroxycyclohexane-1,2-dione => 5-Deoxy-D-glucuronate. 3D-3,5/4-Trihydroxycyclohexane-1,2-dione + H2O <=> 5-Deoxy-D-glucuronate (R08603, EC 3.7.1.22). Catalysed by 3D-(3,5/4)-trihydroxycyclohexane-1,2-dione acylhydrolase (decyclizing): iolD (KJK29_03910), iolD (KJK29_24480).
* 5-Deoxy-D-glucuronate <=> 2-Deoxy-5-keto-D-gluconic acid (R08503, EC 5.3.1.30). Catalysed by 5-deoxy-glucuronate isomerase: iolB (KJK29_03905).
* 2-Deoxy-5-keto-D-gluconic acid => 2-Deoxy-5-keto-D-gluconic acid 6-phosphate. 2-Deoxy-5-keto-D-gluconic acid + ATP <=> 2-Deoxy-5-keto-D-gluconic acid 6-phosphate + ADP (R05661, EC 2.7.1.92). Catalysed by 5-dehydro-2-deoxygluconokinase: iolC (KJK29_03895), iolC (KJK29_24465).
* 3-Oxopropanoate => Acetyl-CoA. 3-Oxopropanoate + CoA + NAD+ <=> Acetyl-CoA + CO2 + NADH + H+ (R00705, EC 1.2.1.18, 1.2.1.27). Catalysed by malonate-semialdehyde dehydrogenase (acetylating) / methylmalonate-semialdehyde dehydrogenase: KJK29_00960, KJK29_03915, mmsA (KJK29_24485).
* 3-Oxopropanoate => Acetyl-CoA. 3-Oxopropanoate + CoA + NADP+ <=> Acetyl-CoA + CO2 + NADPH + H+ (R00706, EC 1.2.1.18). Catalysed by malonate-semialdehyde dehydrogenase (acetylating) / methylmalonate-semialdehyde dehydrogenase: KJK29_00960, KJK29_03915, mmsA.
* Glycerone phosphate => D-Glyceraldehyde 3-phosphate. D-Glyceraldehyde 3-phosphate <=> Glycerone phosphate (R01015, EC 5.3.1.1). Catalysed by triosephosphate isomerase (TIM): tpiA (KJK29_29370).
* 1D-myo-Inositol 3-phosphate => 1-Phosphatidyl-1D-myo-inositol 3-phosphate. 1D-myo-Inositol 3-phosphate + CDP-diacylglycerol <=> 1-Phosphatidyl-1D-myo-inositol 3-phosphate + CMP (R13328, EC 2.7.8.-). Catalysed by phosphatidylinositol phosphate synthase: KJK29_31755.
* myo-Inositol 4-phosphate => myo-Inositol. myo-Inositol 4-phosphate + H2O <=> myo-Inositol + Orthophosphate (R01186, EC 3.1.3.25). Catalysed by myo-inositol-1(or 4)-monophosphatase: KJK29_08440, KJK29_36835.
* Phytic acid => D-myo-Inositol 1,2,4,5,6-pentakisphosphate. Phytic acid + H2O <=> D-myo-Inositol 1,2,4,5,6-pentakisphosphate + Orthophosphate (R03371, EC 3.1.3.8). Catalysed by 3-phytase: KJK29_34110.
* D-Glucose 6-phosphate <=> 1D-myo-Inositol 3-phosphate (R07324, EC 5.5.1.4). Catalysed by myo-inositol-1-phosphate synthase: KJK29_05055, KJK29_18815.
* 1D-chiro-Inositol <=> 1-Keto-D-chiro-inositol. 1D-chiro-Inositol + NAD+ <=> 1-Keto-D-chiro-inositol + NADH + H+ (R09951, EC 1.1.1.369). Catalysed by myo-inositol 2-dehydrogenase / D-chiro-inositol 1-dehydrogenase: KJK29_03855, KJK29_03870, KJK29_05925.
